Protein modification > phosphorylation > CMGC protein kinase superfamily
Anthoceros agrestis, MapMan bin assignment (PLAZA 5.0)

Identifier: 18.4.3
Parent bin: Protein modification > phosphorylation
Child terms with annotated genes: Protein modification > phosphorylation > CMGC protein kinase superfamily > CDK protein kinase families (9); Protein modification > phosphorylation > CMGC protein kinase superfamily > protein kinase (CLK/LAMMER) (1); Protein modification > phosphorylation > CMGC protein kinase superfamily > protein kinase (DYRK) (3); Protein modification > phosphorylation > CMGC protein kinase superfamily > protein kinase (GSK) (2); Protein modification > phosphorylation > CMGC protein kinase superfamily > protein kinase (SRPK) (1); Protein modification > phosphorylation > CMGC protein kinase superfamily > protein kinase (MAPK) (6); Protein modification > phosphorylation > CMGC protein kinase superfamily > protein kinase (RCK) (1); Protein modification > phosphorylation > CMGC protein kinase superfamily > protein kinase (STN) (2); Protein modification > phosphorylation > CMGC protein kinase superfamily > CK-II protein kinase heterodimer (1)

Protein modification > phosphorylation > CMGC protein kinase superfamily > CDK protein kinase families (9):
AagrBONN_evm.TU.Sc2ySwM_228.1440, AagrBONN_evm.TU.Sc2ySwM_228.1705, AagrBONN_evm.TU.Sc2ySwM_344.1893, AagrBONN_evm.TU.Sc2ySwM_344.250, AagrBONN_evm.TU.Sc2ySwM_344.4850, AagrBONN_evm.TU.Sc2ySwM_362.1402, AagrBONN_evm.TU.Sc2ySwM_368.1119, AagrBONN_evm.TU.Sc2ySwM_368.1188, AagrBONN_evm.TU.Sc2ySwM_368.1192

Protein modification > phosphorylation > CMGC protein kinase superfamily > protein kinase (CLK/LAMMER) (1):
- AagrBONN_evm.TU.Sc2ySwM_340.1022

Protein modification > phosphorylation > CMGC protein kinase superfamily > protein kinase (DYRK) (3):
- AagrBONN_evm.TU.Sc2ySwM_362.1327
- AagrBONN_evm.TU.Sc2ySwM_368.1606
- AagrBONN_evm.TU.Sc2ySwM_368.3331

Protein modification > phosphorylation > CMGC protein kinase superfamily > protein kinase (GSK) (2):
AagrBONN_evm.TU.Sc2ySwM_344.2226, AagrBONN_evm.TU.Sc2ySwM_344.2245

Protein modification > phosphorylation > CMGC protein kinase superfamily > protein kinase (SRPK) (1):
AagrBONN_evm.TU.Sc2ySwM_344.3819

Protein modification > phosphorylation > CMGC protein kinase superfamily > protein kinase (MAPK) (6):
AagrBONN_evm.TU.Sc2ySwM_228.3528, AagrBONN_evm.TU.Sc2ySwM_344.1626, AagrBONN_evm.TU.Sc2ySwM_344.1911, AagrBONN_evm.TU.Sc2ySwM_344.1915, AagrBONN_evm.TU.Sc2ySwM_344.3235, AagrBONN_evm.TU.Sc2ySwM_362.2660

Protein modification > phosphorylation > CMGC protein kinase superfamily > protein kinase (RCK) (1):
AagrBONN_evm.TU.Sc2ySwM_117.4129

Protein modification > phosphorylation > CMGC protein kinase superfamily > protein kinase (STN) (2):
AagrBONN_evm.TU.Sc2ySwM_117.16 AagrBONN_evm.TU.Sc2ySwM_368.372

Protein modification > phosphorylation > CMGC protein kinase superfamily > CK-II protein kinase heterodimer (1):
- AagrBONN_evm.TU.Sc2ySwM_117.2158
